Pathway: Steroid degradation - Mycolicibacterium phocaicum
KEGG pathway mphu00984
Organism: Mycolicibacterium phocaicum (Prokaryotes > Bacteria > Actinomycetota > Mycolicibacterium)
The steps and any description are KEGG's general ones. This genome's genes are matched to them by orthology.
Class: Metabolism > Xenobiotics biodegradation and metabolism

[Reactions]
* Cholesterol => Cholest-4-en-3-one. Cholesterol + Oxygen <=> Cholest-4-en-3-one + Hydrogen peroxide (R01459, EC 1.1.3.6). Catalysed by cholesterol oxidase: MPHO_50040, choD (MPHO_50340), MPHO_29750, MPHO_20900.
* Cholest-4-en-3-one => Delta4-Dafachronic acid. Cholest-4-en-3-one + 6 Reduced ferredoxin + 6 H+ + 3 Oxygen <=> Delta4-Dafachronic acid + 6 Oxidized ferredoxin + 4 H2O (R11357, EC 1.14.15.29). Catalysed by cholest-4-en-3-one 26-monooxygenase: MPHO_43880, MPHO_06000.
* Androstenedione => Androsta-1,4-diene-3,17-dione. Androstenedione + Acceptor <=> Androsta-1,4-diene-3,17-dione + Reduced acceptor (R09884, EC 1.3.99.4). Catalysed by 3-oxosteroid 1-dehydrogenase: ksdD (MPHO_43990), MPHO_14520, MPHO_34410.
* Androsta-1,4-diene-3,17-dione => 9alpha-Hydroxyandrosta-1,4-diene-3,17-dione. Androsta-1,4-diene-3,17-dione + 2 Reduced ferredoxin + 2 H+ + Oxygen <=> 9alpha-Hydroxyandrosta-1,4-diene-3,17-dione + 2 Oxidized ferredoxin + H2O (R09860, EC 1.14.15.30). Catalysed by 3-ketosteroid 9alpha-monooxygenase subunit A: kshA_1 (MPHO_44160), kshA_2 (MPHO_55450), MPHO_14510, MPHO_31660, MPHO_34400; 3-ketosteroid 9alpha-monooxygenase subunit B: MPHO_45360, kshB (MPHO_43350).
* 3-Hydroxy-9,10-secoandrosta-1,3,5(10)-triene-9,17-dione => 3,4-Dihydroxy-9,10-secoandrosta-1,3,5(10)-triene-9,17-dione. 3-Hydroxy-9,10-secoandrosta-1,3,5(10)-triene-9,17-dione + Reduced FMN + Oxygen <=> 3,4-Dihydroxy-9,10-secoandrosta-1,3,5(10)-triene-9,17-dione + FMN + H2O (R09819, EC 1.14.14.12). Catalysed by 3-hydroxy-9,10-secoandrosta-1,3,5(10)-triene-9,17-dione monooxygenase: MPHO_56660, MPHO_14360, MPHO_43360; 3-hydroxy-9,10-secoandrosta-1,3,5(10)-triene-9,17-dione monooxygenase reductase component: MPHO_43390.
* 3,4-Dihydroxy-9,10-secoandrosta-1,3,5(10)-triene-9,17-dione => 3-Hydroxy-5,9,17-trioxo-4,5:9,10-disecoandrosta-1(10),2-dien-4-oate. 3,4-Dihydroxy-9,10-secoandrosta-1,3,5(10)-triene-9,17-dione + Oxygen <=> 3-Hydroxy-5,9,17-trioxo-4,5:9,10-disecoandrosta-1(10),2-dien-4-oate (R04597, EC 1.13.11.25). Catalysed by 3,4-dihydroxy-9,10-secoandrosta-1,3,5(10)-triene-9,17-dione 4,5-dioxygenase: MPHO_14370, MPHO_43380.
* 3-Hydroxy-5,9,17-trioxo-4,5:9,10-disecoandrosta-1(10),2-dien-4-oate => 3-[(3aS,4S,7aS)-7a-Methyl-1,5-dioxo-octahydro-1H-inden-4-yl]propanoate. 3-Hydroxy-5,9,17-trioxo-4,5:9,10-disecoandrosta-1(10),2-dien-4-oate + H2O <=> 3-[(3aS,4S,7aS)-7a-Methyl-1,5-dioxo-octahydro-1H-inden-4-yl]propanoate + (2Z,4Z)-2-Hydroxyhexa-2,4-dienoate (R09883, EC 3.7.1.17). Catalysed by 4,5:9,10-diseco-3-hydroxy-5,9,17-trioxoandrosta-1(10),2-diene-4-oate hydrolase: MPHO_21610, MPHO_43370.
* Cholest-4-en-3-one => (25R)-3-Oxocholest-4-en-26-oate. Cholest-4-en-3-one + 6 Reduced [2Fe-2S] ferredoxin + 3 Oxygen <=> (25R)-3-Oxocholest-4-en-26-oate + 6 Oxidized [2Fe-2S] ferredoxin + 4 H2O (R11361, EC 1.14.15.28). Catalysed by cholest-4-en-3-one 26-monooxygenase: MPHO_44250.
* Cholesterol => Cholest-4-en-3-one. Cholesterol + NAD+ <=> Cholest-4-en-3-one + NADH + H+ (R09920, EC 1.1.1.145, 5.3.3.1). Catalysed by 3beta-hydroxy-Delta5-steroid dehydrogenase / steroid Delta-isomerase: MPHO_25810.
* 5alpha-Androstane-3,17-dione => Androstenedione. 5alpha-Androstane-3,17-dione + Acceptor <=> Androstenedione + Reduced acceptor (R01834, EC 1.3.99.5). Catalysed by 3-oxo-5alpha-steroid 4-dehydrogenase: MPHO_08050, MPHO_14380, MPHO_55420.
* 5-Androstene-3,17-dione <=> Androstenedione (R09955, EC 5.3.3.1). Catalysed by steroid Delta-isomerase: MPHO_44190, MPHO_26200, MPHO_31260.
